Organism: Escherichia coli (strain K12 / MC4100 / BW2952)
Category: Metabolite Pathway / Metabolic
Propagated by homology from SMP0002044

Description
The degradation of N-acetylneuraminate begins with its incorporation into the cytosol through a hydrogen symporter. Once inside the cytosol it is degraded by a N-acetylneuraminate lyase resulting in a release of a pyruvic acid and N-acetymannosamine. The latter compound is phosphorylated by an ATP driven N-Acetylmannosamine kinase resulting in the release of an ADP, a hydrogen ion and a N-Acetyl-D-mannosamine 6-phosphate. This phosphorylated compound is then metabolized by a putative N-acetylmannosamine-6-phosphate 2-epimerase resulting in the release of a N-Acetyl-D-glucosamine 6-phosphate. This compound is then deacetylated through a N-acetylglucosamine-6-phosphate deacetylase resulting in the release of an Acetic acid and a glucosamine 6-phosphate This compound can then be deaminated through a glucosamine-6-phosphate deaminase resulting in the release of an ammonium and a beta-D-fructofuranose 6-phosphate which can then be incorporated into the glycolysis pathway.

Reactions among these elements
1. Glucosamine 6-phosphate => D-glucosamine 6-phosphate
2. N-Acetyl-D-mannosamine 6-phosphate <=> N-Acetyl-D-Glucosamine 6-Phosphate; catalyst: predicted N-acetylmannosamine-6-phosphate epimerase (nanE)

Proteins
N-acetyl-D-glucosamine kinase (nagK, P75959); Putative N-acetylmannosamine-6-phosphate 2-epimerase (nanE, P0A761); 1-(5-phosphoribosyl)-5-[(5-phosphoribosylamino)methylideneamino] imidazole-4-carboxamide isomerase (hisA, P10371); 3-phosphoshikimate 1-carboxyvinyltransferase (aroA, P0A6D3); Isoleucine--tRNA ligase; Pyruvate dehydrogenase

Genes in the diagram
nepI, ileS

Compounds and other labels in the diagram
Acetic acid; Adenosine diphosphate; Adenosine triphosphate; Ammonium; D-glucosamine 6-phosphate; Glucosamine 6-phosphate; Hydrogen Ion; Isoleucine--tRNA ligase; N-Acetyl-D-Glucosamine 6-Phosphate; N-Acetyl-D-mannosamine 6-phosphate; N-Acetylmannosamine; N-Acetylneuraminic acid; Purine ribonucleoside; Pyruvic acid; Water; β-D-fructofuranose 6-phosphate

Pathway: N-Acetylneuraminate, N-Acetylmannosamine, and N-Acetylglucosamine Degradation (SMP0468944)